Organism: Cuscuta campestris. Proteins placed by automatic annotation (unreviewed entries).

Other members. Genes: CCAM_LOCUS25801 (A0A484M617), CCAM_LOCUS36426 (A0A484N0P9)

Pathway: phospholipid metabolism (lipid metabolism) in Cuscuta campestris.
